Biosynthesis of unsaturated fatty acids - Roseomonas gilardii
KEGG pathway rgi01040
Organism: Roseomonas gilardii (Prokaryotes > Bacteria > Alphaproteobacteria > Roseomonas)
The steps and any description are KEGG's general ones. This genome's genes are matched to them by orthology.
Class: Metabolism > Lipid metabolism

Reactions
- Palmitoyl-CoA => Hexadecanoic acid. Palmitoyl-CoA + H2O <=> CoA + Hexadecanoic acid (R01274, EC 3.1.2.2, 3.1.2.-). Catalysed by acyl-CoA thioesterase I: RGI145_05830, RGI145_10840; acyl-CoA thioesterase: RGI145_17405.
